Organism: Acer truncatum
Source: MapMan bin assignment (PLAZA 5.0)

Component ARP4 (1):
Atru.chr9.786

Component YAF9 (2):
Atru.chr5.3181, Atru.chr3.789

Recruitment factor component SWC4 (1):
Atru.chr5.940

MapMan bin: Chromatin organisation > nucleosome remodeling > SWR1 chromatin remodeling complex > SWR1/NuA4-complexes shared module
Identifier: 12.4.4.7
Parent bin: Chromatin organisation > nucleosome remodeling > SWR1 chromatin remodeling complex
Child terms with annotated genes: Chromatin organisation > nucleosome remodeling > SWR1 chromatin remodeling complex > SWR1/NuA4-complexes shared module > component ARP4 (1); Chromatin organisation > nucleosome remodeling > SWR1 chromatin remodeling complex > SWR1/NuA4-complexes shared module > component YAF9 (2); Chromatin organisation > nucleosome remodeling > SWR1 chromatin remodeling complex > SWR1/NuA4-complexes shared module > recruitment factor component SWC4 (1)
